MapMan bin: Protein homeostasis > autophagy > phagophore expansion > membrane shuttling
Species: Salvia bowleyana
Database: MapMan bin assignment (PLAZA 5.0)
Identifier: 19.3.3.5
Parent bin: Protein homeostasis > autophagy > phagophore expansion
Child terms with annotated genes: Protein homeostasis > autophagy > phagophore expansion > membrane shuttling > ATG9-2-18 membrane-recruiting complex (8); Protein homeostasis > autophagy > phagophore expansion > membrane shuttling > ATG9-transport factor (ATG27) (2)

Protein homeostasis > autophagy > phagophore expansion > membrane shuttling > ATG9-2-18 membrane-recruiting complex (8):
SalBow1G8460 SalBow3G0309 SalBow3G0971 SalBow3G1898 SalBow4G2825 SalBow7G2055 SalBow8G3719 SalBow8G3823

Protein homeostasis > autophagy > phagophore expansion > membrane shuttling > ATG9-transport factor (ATG27) (2):
- SalBow3G2417
- SalBow3G2982
